One subsystem of EMBL GEMs Microbacterium esteraromaticum B Mb 05 01, a genome-scale metabolic model of Microbacterium esteraromaticum B Mb 05 01: 3 reactions and 1 gene.
The model file names no subsystems; reactions are grouped by the subsystem or pathway that their identifiers have in BiGG, VMH, KEGG or MetaCyc, so a group may be only a fragment of its pathway.

1. FmnRD dependent monooxygenase  methanesulfonate
   Methanesulfonate + O2 + Flavin mononucleotide reduced -> Formaldehyde + FMN + H+ + H2O + Sulfite  (cytosol)
   Genes: WP_087130004.1

2. FMN dependent monooxygenase  hexanesulfonate
   O2 + Flavin mononucleotide reduced + Hexanesulfonate -> FMN + H+ + H2O + Sulfite + Hexanal  (cytosol)
   Genes: WP_087130004.1

3. FMN dependent monooxygenase  taurine
   O2 + Taurine + Flavin mononucleotide reduced -> FMN + H+ + H2O + Sulfite + Aminoacetaldehyde  (cytosol)
   Genes: WP_087130004.1

Subsystem: Phosphate and sulfur